ATP-driven transport in Ochrobactrum pseudogrignonense K8
Subsystem of EMBL GEMs Ochrobactrum pseudogrignonense K8, a genome-scale metabolic model of Ochrobactrum pseudogrignonense K8. It holds 3 reactions and 11 genes.
The model file names no subsystems; reactions are grouped by the subsystem or pathway that their identifiers have in BiGG, VMH, KEGG or MetaCyc, so a group may be only a fragment of its pathway.

1. L-arginine transport via ABC system (ARGabc), EC 3.6.3.21
   ATP [cytosol] + H2O [cytosol] + L-Arginine [extracellular space] => ADP [cytosol] + L-Arginine [cytosol] + H+ [cytosol] + Phosphate [cytosol]
   Genes: WP_064321981.1 and WP_064322687.1 and WP_064322690.1

2. Raffinose transport via ABC system (import) (RAFFabc)
   ATP [cytosol] + H2O [cytosol] + Raffinose [extracellular space] => ADP [cytosol] + H+ [cytosol] + Phosphate [cytosol] + Raffinose [cytosol]
   Genes: L7D45_RS19180 [WP_007877661_1] and L7D45_RS16540 [WP_007879589_1] and WP_064321764.1

3. L-threonine transport via ABC system (THRabc)
   ATP [cytosol] + H2O [cytosol] + L-Threonine [extracellular space] => ADP [cytosol] + H+ [cytosol] + Phosphate [cytosol] + L-Threonine [cytosol]
   Genes: L7D45_RS10075 [WP_007872998_1] and L7D45_RS00885 [WP_007876804_1] and L7D45_RS00900 [WP_039860190_1] and L7D45_RS00895 [WP_039860196_1] and WP_039860818.1